Pathway: Phenylalanine metabolism - Shigella boydii CDC 3083-94 (serotype 18)
KEGG pathway sbc00360
Organism: Shigella boydii CDC 3083-94 (serotype 18) (Prokaryotes > Bacteria > Enterobacteria > Shigella)
Derived from the reference map by orthology, which does not show that the pathway is active here.
Class: Metabolism > Amino acid metabolism

Reactions:
- Phenyllactate <=> Phenylpyruvate. Phenyllactate + NAD+ <=> Phenylpyruvate + NADH + H+ (R01370, EC 1.1.1.237). Catalysed by hydroxycarboxylate dehydrogenase B: SbBS512_E2551.
- Phenylpyruvate <=> L-Phenylalanine. L-Phenylalanine + 2-Oxoglutarate <=> Phenylpyruvate + L-Glutamate (R00694, EC 2.6.1.1, 2.6.1.57, 2.6.1.9). Catalysed by aspartate aminotransferase: aspC (SbBS512_E2390); histidinol-phosphate aminotransferase: hisC (SbBS512_E1211); aromatic-amino-acid transaminase: tyrB (SbBS512_E4541).
- D-Phenylalanine => Phenylpyruvate. D-Phenylalanine + H2O + Quinone <=> Phenylpyruvate + Ammonia + Hydroquinone (R01374, EC 1.4.5.1). Catalysed by D-amino-acid dehydrogenase: dadA (SbBS512_E1347).
- L-Phenylalanine => N-Acetyl-L-phenylalanine. Acetyl-CoA + L-Phenylalanine <=> CoA + N-Acetyl-L-phenylalanine (R00693, EC 2.3.1.53). Catalysed by L-phenylalanine/L-methionine N-acetyltransferase: SbBS512_E3884.
- L-Phenylalanine => 2-Phenylacetamide. L-Phenylalanine + Oxygen <=> 2-Phenylacetamide + CO2 (R00698, EC 1.11.1.21). Catalysed by catalase-peroxidase: katG (SbBS512_E4429).
- Phenyllactate <=> Phenylpyruvate. Phenyllactate + NADP+ <=> Phenylpyruvate + NADPH + H+ (R01371, EC 1.1.1.237). Catalysed by hydroxycarboxylate dehydrogenase B: SbBS512_E2551.
